Pathway: N-Glycan biosynthesis - Apteryx rowi (Okarito brown kiwi)
KEGG pathway arow00510
Organism: Apteryx rowi (Okarito brown kiwi) (Eukaryotes > Animals > Birds > Palaeognathae)
The steps and any description are KEGG's general ones. This genome's genes are matched to them by orthology.
Class: Metabolism > Glycan biosynthesis and metabolism

## N-glycan precursor biosynthesis (module M00055, complete in this genome)
(1) Dolichyl phosphate => N-Acetyl-D-glucosaminyldiphosphodolichol. UDP-N-acetyl-alpha-D-glucosamine + Dolichyl phosphate <=> UMP + N-Acetyl-D-glucosaminyldiphosphodolichol (R05969, EC 2.7.8.15). Catalysed by UDP-N-acetylglucosamine--dolichyl-phosphate N-acetylglucosaminephosphotransferase: DPAGT1 (112962087).
(2) N-Acetyl-D-glucosaminyldiphosphodolichol => N,N'-Chitobiosyldiphosphodolichol. UDP-N-acetyl-D-glucosamine + N-Acetyl-D-glucosaminyldiphosphodolichol <=> UDP + N,N'-Chitobiosyldiphosphodolichol (R05970, EC 2.4.1.141). Catalysed by beta-1,4-N-acetylglucosaminyltransferase: ALG13 (112975760); beta-1,4-N-acetylglucosaminyltransferase: ALG14 (112961952).
(3) N,N'-Chitobiosyldiphosphodolichol => (GlcNAc)2 (Man)1 (PP-Dol)1. GDP-D-mannose + N,N'-Chitobiosyldiphosphodolichol <=> GDP + G00003 (R05972, EC 2.4.1.142). Catalysed by beta-1,4-mannosyltransferase: ALG1 (112965135).
(4) (GlcNAc)2 (Man)1 (PP-Dol)1 => (GlcNAc)2 (Man)2 (PP-Dol)1. GDP-D-mannose + G00003 <=> GDP + G00004 (R05973, EC 2.4.1.132). Catalysed by alpha-1,3/alpha-1,6-mannosyltransferase: ALG2 (112960650).
(5) (GlcNAc)2 (Man)2 (PP-Dol)1 => (GlcNAc)2 (Man)3 (PP-Dol)1. GDP-D-mannose + G00004 <=> GDP + G00005 (R06238, EC 2.4.1.257). Catalysed by alpha-1,3/alpha-1,6-mannosyltransferase: ALG2.
(6) (GlcNAc)2 (Man)3 (PP-Dol)1 => (GlcNAc)2 (Man)4 (PP-Dol)1. G00005 + GDP-D-mannose <=> G10526 + GDP (R06127, EC 2.4.1.131). Catalysed by alpha-1,2-mannosyltransferase: ALG11 (112969894).
(7) (GlcNAc)2 (Man)4 (PP-Dol)1 => (GlcNAc)2 (Man)5 (PP-Dol)1. G10526 + GDP-D-mannose <=> G00006 + GDP (R06128, EC 2.4.1.131). Catalysed by alpha-1,2-mannosyltransferase: ALG11.
(8) (GlcNAc)2 (Man)5 (PP-Dol)1 => (GlcNAc)2 (Man)6 (PP-Dol)1. Dolichyl phosphate D-mannose + G00006 <=> Dolichyl phosphate + G10595 (R06258, EC 2.4.1.258). Catalysed by alpha-1,3-mannosyltransferase: ALG3 (112968562).
(9) (GlcNAc)2 (Man)6 (PP-Dol)1 => (GlcNAc)2 (Man)7 (PP-Dol)1. Dolichyl phosphate D-mannose + G10595 <=> Dolichyl phosphate + G10596 (R06259, EC 2.4.1.259). Catalysed by alpha-1,2-mannosyltransferase: ALG9 (112967479).
(10) (GlcNAc)2 (Man)7 (PP-Dol)1 => (GlcNAc)2 (Man)8 (PP-Dol)1. Dolichyl phosphate D-mannose + G10596 <=> Dolichyl phosphate + G10597 (R06260, EC 2.4.1.260). Catalysed by alpha-1,6-mannosyltransferase: ALG12 (112968148).
(11) (GlcNAc)2 (Man)8 (PP-Dol)1 => (GlcNAc)2 (Man)9 (PP-Dol)1. Dolichyl phosphate D-mannose + G10597 <=> Dolichyl phosphate + G00007 (R06261, EC 2.4.1.261). Catalysed by alpha-1,2-mannosyltransferase: ALG9.
(12) From the substrate of step 1: Dolichyl phosphate => Dolichyl beta-D-glucosyl phosphate. UDP-glucose + Dolichyl phosphate <=> UDP + Dolichyl beta-D-glucosyl phosphate (R01005, EC 2.4.1.117). Catalysed by dolichyl-phosphate beta-glucosyltransferase: ALG5 (112977516).
(13) Dolichyl beta-D-glucosyl phosphate + (GlcNAc)2 (Man)9 (PP-Dol)1 => (Glc)1 (GlcNAc)2 (Man)9 (PP-Dol)1. Dolichyl D-glucosyl phosphate + G00007 <=> Dolichyl phosphate + G10598 (R06262, EC 2.4.1.267). Catalysed by alpha-1,3-glucosyltransferase: ALG6 (112970324).
(14) (Glc)1 (GlcNAc)2 (Man)9 (PP-Dol)1 => (Glc)2 (GlcNAc)2 (Man)9 (PP-Dol)1. Dolichyl D-glucosyl phosphate + G10598 <=> Dolichyl phosphate + G10599 (R06263, EC 2.4.1.265). Catalysed by alpha-1,3-glucosyltransferase: ALG8 (112965128).
(15) (Glc)2 (GlcNAc)2 (Man)9 (PP-Dol)1 => (Glc)3 (GlcNAc)2 (Man)9 (PP-Dol)1. Dolichyl D-glucosyl phosphate + G10599 <=> Dolichyl phosphate + G00008 (R06264, EC 2.4.1.256). Catalysed by alpha-1,2-glucosyltransferase: 112974476.

## N-glycan biosynthesis, complex type (module M00075, complete in this genome)
(1) (GlcNAc)3 (Man)5 (Asn)1 => (GlcNAc)3 (Man)3 (Asn)1. G00013 + 2 H2O <=> G00014 + 2 alpha-D-Mannose (R05984, EC 3.2.1.114). Catalysed by alpha-mannosidase II: MAN2A1 (112964263), MAN2A2 (112976300).
(2) (GlcNAc)3 (Man)3 (Asn)1 => (GlcNAc)4 (Man)3 (Asn)1. UDP-N-acetyl-D-glucosamine + G00014 <=> UDP + G00015 (R05985, EC 2.4.1.143). Catalysed by alpha-1,6-mannosyl-glycoprotein beta-1,2-N-acetylglucosaminyltransferase: MGAT2 (112961174).
(3) (GlcNAc)4 (Man)3 (Asn)1 => (GlcNAc)5 (Man)3 (Asn)1. UDP-N-acetyl-D-glucosamine + G00015 <=> UDP + G00019 (R05986, EC 2.4.1.144). Catalysed by beta-1,4-mannosyl-glycoprotein beta-1,4-N-acetylglucosaminyltransferase: MGAT3 (112965735).
(4) From the product of step 2: (GlcNAc)4 (Man)3 (Asn)1 => (GlcNAc)5 (Man)3 (Asn)1. UDP-N-acetyl-D-glucosamine + G00015 <=> UDP + G00020 (R05987, EC 2.4.1.145). Catalysed by alpha-1,3-mannosylglycoprotein beta-1,4-N-acetylglucosaminyltransferase A/B: MGAT4D (112970244), MGAT4B (112964864), MGAT4A (112966085).
(5) (GlcNAc)5 (Man)3 (Asn)1 => (GlcNAc)6 (Man)3 (Asn)1. UDP-N-acetyl-D-glucosamine + G00020 <=> UDP + G00021 (R05991, EC 2.4.1.155). Catalysed by alpha-1,3(6)-mannosylglycoprotein beta-1,6-N-acetyl-glucosaminyltransferase: MGAT5 (112977057); mannosyl alpha-1,6-glycoprotein beta-1,6-N-acetyl-glucosaminyltransferase, isozyme B: MGAT5B (112967424).
(6) (GlcNAc)6 (Man)3 (Asn)1 => (GlcNAc)7 (Man)3 (Asn)1. UDP-N-acetyl-D-glucosamine + G00021 <=> UDP + G00022 (R05992, EC 2.4.1.201). Catalysed by alpha-1,3-mannosylglycoprotein beta-1,4-N-acetylglucosaminyltransferase C: MGAT4C (112965031), 112965061.
(7) From the product of step 2: (GlcNAc)4 (Man)3 (Asn)1 => Core fucose. GDP-L-fucose + G00015 <=> GDP + Core fucose (R05988, EC 2.4.1.68). Catalysed by glycoprotein 6-alpha-L-fucosyltransferase: FUT8 (112965016).
(8) Core fucose => (Gal)2 (GlcNAc)4 (LFuc)1 (Man)3 (Asn)1. 2 UDP-D-galactose + Core fucose <=> 2 UDP + G00017 (R05989, EC 2.4.1.38). Catalysed by beta-1,4-galactosyltransferase 1: B4GALT1 (112975301); beta-1,4-galactosyltransferase 2: B4GALT2 (112975984); beta-1,4-galactosyltransferase 3: 112960464, B4GALT3 (112972486).
(9) (Gal)2 (GlcNAc)4 (LFuc)1 (Man)3 (Asn)1 => DS 3. 2 CMP-N-acetylneuraminate + G00017 <=> 2 CMP + DS 3 (R05990, EC 2.4.3.1). Catalysed by beta-galactoside alpha-2,6-sialyltransferase (sialyltransferase 1): ST6GAL1 (112972895).

## N-glycan precursor trimming (module M00073, complete in this genome)
(1) (Glc)3 (GlcNAc)2 (Man)9 (Asn)1 => (Glc)2 (GlcNAc)2 (Man)9 (Asn)1. H2O + G00009 <=> beta-D-Glucose + G00171 (R05979, EC 3.2.1.106). Catalysed by mannosyl-oligosaccharide glucosidase: MOGS (112961117).
(2) (Glc)2 (GlcNAc)2 (Man)9 (Asn)1 => (Glc)1 (GlcNAc)2 (Man)9 (Asn)1. H2O + G00171 <=> D-Glucose + G00010 (R05980, EC 3.2.1.207). Catalysed by mannosyl-oligosaccharide alpha-1,3-glucosidase: 112961121.
(3) (Glc)1 (GlcNAc)2 (Man)9 (Asn)1 => (GlcNAc)2 (Man)9 (Asn)1. H2O + G00010 <=> D-Glucose + G00011 (R05981, EC 3.2.1.207). Catalysed by mannosyl-oligosaccharide alpha-1,3-glucosidase: 112961121.
(4) (GlcNAc)2 (Man)9 (Asn)1 => (GlcNAc)2 (Man)8 (Asn)1. H2O + G00011 <=> D-Mannose + G10694 (R06722, EC 3.2.1.209). Catalysed by endoplasmic reticulum Man9GlcNAc2 1,2-alpha-mannosidase: MAN1B1 (112969739).
(5) (GlcNAc)2 (Man)8 (Asn)1 => (GlcNAc)2 (Man)5 (Asn)1. G10694 + 3 H2O <=> G00012 + 3 D-Mannose (R12479, EC 3.2.1.113). Catalysed by mannosyl-oligosaccharide alpha-1,2-mannosidase: MAN1A2 (112963978), MAN1A1 (112975740), MAN1C1 (112964401).

## Further reactions
(Glc)3 (GlcNAc)2 (Man)9 (PP-Dol)1 + Protein asparagine => Dolichyl diphosphate + (Glc)3 (GlcNAc)2 (Man)9 (Asn)1. Protein asparagine + G00008 <=> Dolichyl diphosphate + G00009 (R05976, EC 2.4.99.18). Catalysed by dolichyl-diphosphooligosaccharide---protein glycosyltransferase: STT3B (112965324), STT3A (112968944); dolichyl-diphosphooligosaccharide---protein glycosyltransferase subunit 1 (ribophorin I): RPN1 (112970767); dolichyl-diphosphooligosaccharide---protein glycosyltransferase subunit 2 (ribophorin II): RPN2 (112971405); dolichyl-diphosphooligosaccharide---protein glycosyltransferase subunit DAD1/OST2: DAD1 (112961688); dolichyl-diphosphooligosaccharide---protein glycosyltransferase subunit DDOST/WBP1: DDOST (112966874); dolichyl-diphosphooligosaccharide---protein glycosyltransferase subunit MAGT1/TUSC3: MAGT1 (112975780), TUSC3 (112976357); oligosaccharyltransferase complex subunit OSTC: OSTC (112972213); transmembrane protein 258: TMEM258 (112978449).
Dolichol => Dolichyl phosphate. CTP + Dolichol <=> CDP + Dolichyl phosphate (R01018, EC 2.7.1.108). Catalysed by dolichol kinase: DOLK (112962985).
GDP-mannose + Dolichyl phosphate => Dolichyl phosphate D-mannose. GDP-mannose + Dolichyl phosphate <=> GDP + Dolichyl phosphate D-mannose (R01009, EC 2.4.1.83). Catalysed by dolichol-phosphate mannosyltransferase: DPM1 (112971393); dolichol phosphate-mannose biosynthesis regulatory protein: DPM2 (112963053); dolichol-phosphate mannosyltransferase subunit 3: DPM3 (112978248).
(GlcNAc)2 (Man)5 (Asn)1 => (GlcNAc)3 (Man)5 (Asn)1. UDP-N-acetyl-D-glucosamine + G00012 <=> UDP + G00013 (R05983, EC 2.4.1.101). Catalysed by alpha-1,3-mannosyl-glycoprotein beta-1,2-N-acetylglucosaminyltransferase: MGAT1 (112964952).
Dolichyl diphosphate => Dolichyl phosphate. Dolichyl diphosphate + H2O <=> Dolichyl phosphate + Orthophosphate (R01004, EC 3.6.1.43). Catalysed by dolichyldiphosphatase: DOLPP1 (112963086).
Polyprenol => Dolichol. Dolichol + NADP+ <=> Polyprenol + NADPH + H+ (R12299, EC 1.3.1.94). Catalysed by 3-oxo-5-alpha-steroid 4-dehydrogenase 3 / polyprenol reductase: SRD5A3 (112975832).
ditrans,polycis-Polyprenal => Dolichal. Dolichal + NADP+ <=> ditrans,polycis-Polyprenal + NADPH + H+ (R13444, EC 1.3.1.94). Catalysed by 3-oxo-5-alpha-steroid 4-dehydrogenase 3 / polyprenol reductase: SRD5A3.

## Interactions and regulation (reference wiring, genes placed by orthology)
MAN1B1 is linked to MAN1A2/MAN1A1/MAN1C1 (relation type not given).
MAN1A2/MAN1A1/MAN1C1 is linked to MGAT1 (relation type not given).

## Other genes on the map
ST6GAL2 (112974825): beta-galactoside alpha-2,6-sialyltransferase 2 isoform X1 [K00779; EC 2.4.3.1]

## Modules complete in this genome
N-glycan precursor biosynthesis (M00055)
N-glycosylation by oligosaccharyltransferase (M00072)
N-glycan precursor trimming (M00073)
N-glycan biosynthesis, complex type (M00075)
